One subsystem of Hypericibacter-adhaerens (paromita98/RECONSTRUCTION-OF-GENOME-SCALE-METABOLIC-MODEL), a genome-scale metabolic model of Hypericibacter adhaerens: 5 reactions and 1 gene.

reaction | equation | compartment | EC | gene rule | PMID
ATP:nicotinamide-nucleotide adenylyltransferase | ATP + Nicotinamide ribonucleotide <-> PPi + NAD | cytosol | 2.7.7.18 | - | -
Nicotinate-nucleotide:pyrophosphate phosphoribosyltransferase (carboxylating) | H+ + PRPP + Quinolinate -> PPi + CO2 + Nicotinate ribonucleotide | cytosol | 2.4.2.19 | - | -
ATP:nicotinamide-nucleotide adenylyltransferase | ATP + Nicotinate ribonucleotide <-> PPi + Deamido-NAD | cytosol | 2.7.7.18 | - | -
deamido-NAD+:ammonia ligase (AMP-forming) | NH3 + ATP + Deamido-NAD -> PPi + 2 H+ + NAD + AMP | cytosol | 6.3.5.1 | NZ_CP042582_1_994997_993294 | -
Deamido-NAD+:L-glutamine amido-ligase (AMP-forming) | H2O + ATP + L-Glutamine + Deamido-NAD -> PPi + 2 H+ + NAD + L-Glutamate + AMP | cytosol | 6.3.5.1 | NZ_CP042582_1_994997_993294 | -

Subsystem: NAD biosynthesis from 2-amino-3-carboxymuconate semialdehyde